IMP biosynthesis via de novo pathway in Pseudomonas mangiferae

Class: Purine metabolism. Proteins placed by automatic annotation (unreviewed entries).

Sub-pathway: IMP from 5-formamido-1-(5-phospho-D-ribosyl)imidazole-4-carboxamide
Step 1 of 1: IMP cyclohydrolase (EC 3.5.4.10); phosphoribosylaminoimidazolecarboxamide formyltransferase (EC 2.1.2.3). Genes: purH (FM069_14500, A0A553GWT7)
  IMP + H2O = 5-formamido-1-(5-phospho-D-ribosyl)imidazole-4-carboxamide [RHEA:18445]
  (6R)-10-formyltetrahydrofolate + 5-amino-1-(5-phospho-beta-D-ribosyl)imidazole-4-carboxamide = 5-formamido-1-(5-phospho-D-ribosyl)imidazole-4-carboxamide + (6S)-5,6,7,8-tetrahydrofolate [RHEA:22192]

Sub-pathway: N(1)-(5-phospho-D-ribosyl)glycinamide from 5-phospho-alpha-D-ribose 1-diphosphate
Step 1 of 2: amidophosphoribosyltransferase (EC 2.4.2.14). Genes: purF (FM069_04550, A0A553H1U5)
  5-phospho-beta-D-ribosylamine + L-glutamate + diphosphate = 5-phospho-alpha-D-ribose 1-diphosphate + L-glutamine + H2O [RHEA:14905]
Step 2 of 2: phosphoribosylamine--glycine ligase (EC 6.3.4.13). Genes: purD (FM069_14505, A0A553GWV9)
  5-phospho-beta-D-ribosylamine + glycine + ATP = N(1)-(5-phospho-beta-D-ribosyl)glycinamide + ADP + phosphate + H(+) [RHEA:17453]

Sub-pathway: N(2)-formyl-N(1)-(5-phospho-D-ribosyl)glycinamide from N(1)-(5-phospho-D-ribosyl)glycinamide (10-formyl THF route)
Step 1 of 1: phosphoribosylglycinamide formyltransferase 1 (EC 2.1.2.2). Genes: purN (FM069_07535, A0A553H1F6)
  N(1)-(5-phospho-beta-D-ribosyl)glycinamide + (6R)-10-formyltetrahydrofolate = N(2)-formyl-N(1)-(5-phospho-beta-D-ribosyl)glycinamide + (6S)-5,6,7,8-tetrahydrofolate + H(+) [RHEA:15053]

Sub-pathway: N(2)-formyl-N(1)-(5-phospho-D-ribosyl)glycinamide from N(1)-(5-phospho-D-ribosyl)glycinamide (formate route)
Step 1 of 1: phosphoribosylglycinamide formyltransferase 2 (EC 6.3.1.21). Genes: purT (FM069_18675, A0A553GUN5)
  N(1)-(5-phospho-beta-D-ribosyl)glycinamide + formate + ATP = N(2)-formyl-N(1)-(5-phospho-beta-D-ribosyl)glycinamide + ADP + phosphate + H(+) [RHEA:24829]

Sub-pathway: 5-amino-1-(5-phospho-D-ribosyl)imidazole from N(2)-formyl-N(1)-(5-phospho-D-ribosyl)glycinamide
Step 1 of 2: phosphoribosylformylglycinamidine synthase (EC 6.3.5.3). Genes: purL (FM069_18635, A0A553GUK1)
  N(2)-formyl-N(1)-(5-phospho-beta-D-ribosyl)glycinamide + L-glutamine + ATP + H2O = 2-formamido-N(1)-(5-O-phospho-beta-D-ribosyl)acetamidine + L-glutamate + ADP + phosphate + H(+) [RHEA:17129]
Step 2 of 2: phosphoribosylformylglycinamidine cyclo-ligase (EC 6.3.3.1). Genes: purM (FM069_07540, A0A553H1F7)
  2-formamido-N(1)-(5-O-phospho-beta-D-ribosyl)acetamidine + ATP = 5-amino-1-(5-phospho-beta-D-ribosyl)imidazole + ADP + phosphate + H(+) [RHEA:23032]

Sub-pathway: 5-amino-1-(5-phospho-D-ribosyl)imidazole-4-carboxylate from 5-amino-1-(5-phospho-D-ribosyl)imidazole (N5-CAIR route)
Step 1 of 2: 5-(carboxyamino)imidazole ribonucleotide synthase (EC 6.3.4.18). Genes: purK (FM069_17680, A0A553GVD2)
  5-amino-1-(5-phospho-beta-D-ribosyl)imidazole + hydrogencarbonate + ATP = 5-carboxyamino-1-(5-phospho-D-ribosyl)imidazole + ADP + phosphate + 2 H(+) [RHEA:19317]
Step 2 of 2: 5-(carboxyamino)imidazole ribonucleotide mutase (EC 5.4.99.18). Genes: purE (FM069_17685, A0A553GVF4)
  5-carboxyamino-1-(5-phospho-D-ribosyl)imidazole + H(+) = 5-amino-1-(5-phospho-D-ribosyl)imidazole-4-carboxylate [RHEA:13193]

Sub-pathway: 5-amino-1-(5-phospho-D-ribosyl)imidazole-4-carboxamide from 5-amino-1-(5-phospho-D-ribosyl)imidazole-4-carboxylate
Step 1 of 2: phosphoribosylaminoimidazolesuccinocarboxamide synthase (EC 6.3.2.6). Genes: purC (FM069_07815, A0A553H1K8)
  5-amino-1-(5-phospho-D-ribosyl)imidazole-4-carboxylate + L-aspartate + ATP = (2S)-2-[5-amino-1-(5-phospho-beta-D-ribosyl)imidazole-4-carboxamido]succinate + ADP + phosphate + 2 H(+) [RHEA:22628]
Step 2 of 2: adenylosuccinate lyase (EC 4.3.2.2). Genes: purB (FM069_00285, A0A553H426)
  N(6)-(1,2-dicarboxyethyl)-AMP = fumarate + AMP [RHEA:16853]
  (2S)-2-[5-amino-1-(5-phospho-beta-D-ribosyl)imidazole-4-carboxamido]succinate = 5-amino-1-(5-phospho-beta-D-ribosyl)imidazole-4-carboxamide + fumarate [RHEA:23920]

Sub-pathway: formate from 10-formyl-5,6,7,8-tetrahydrofolate
Step 1 of 1: formyltetrahydrofolate deformylase (EC 3.5.1.10). Genes: purU (FM069_06685, A0A553H0Z0)
  (6R)-10-formyltetrahydrofolate + H2O = (6S)-5,6,7,8-tetrahydrofolate + formate + H(+) [RHEA:19833]
